Brevundimonas vitis GR-TSA-9

Carbohydrate-active enzymes of this genome, by CAZy family (locus or protein name [GenBank protein]).
Taxonomy ID: 2800818
Lineage: cellular organisms; Bacteria; Pseudomonadati; Pseudomonadota; Alphaproteobacteria; Caulobacterales; Caulobacteraceae; Brevundimonas
Glycoside Hydrolases (GH) in 29 proteins; GlycosylTransferases (GT) in 31 proteins; Carbohydrate Esterases (CE) in 3 proteins; Carbohydrate-Binding Modules (CBM) in 1 proteins

GH1
  JIP62_13855 [QQQ18358.1]
GH3
  JIP62_03855 [QQQ19260.1]
  JIP62_01335 [QQQ19950.1]
  JIP62_13900 [QQQ18367.1]
  JIP62_04980 (NagZ) [QQQ19452.1]
GH5
  JIP62_03190 [QQQ19139.1]
  JIP62_00360 [QQQ19933.1]
GH10
  JIP62_05650 [QQQ19575.1]
GH13
  JIP62_12935 [QQQ18196.1]
  JIP62_12930 [QQQ20139.1]
GH15
  JIP62_12075 [QQQ18043.1]
  JIP62_12905 [QQQ18192.1]
GH16
  JIP62_05940 [QQQ20034.1]
GH23
  JIP62_02100 [QQQ18950.1]
  JIP62_04045 [QQQ19291.1]
  JIP62_05295 [QQQ19508.1]
GH24
  JIP62_14105 [QQQ18407.1]
GH29
  JIP62_01325 [QQQ18817.1]
GH31
  JIP62_01315 [QQQ18815.1]
GH35
  JIP62_01310 [QQQ19949.1]
GH39
  JIP62_06005 [QQQ19638.1]
GH51
  JIP62_01340 [QQQ18819.1]
GH74
  JIP62_01330 [QQQ18818.1]
GH97
  JIP62_12920 [QQQ18194.1]
GH102
  JIP62_09460 [QQQ20081.1]
GH103
  JIP62_13600 [QQQ18311.1]
GH144
  JIP62_13870 [QQQ18361.1]
GH176
  JIP62_13570 [QQQ18305.1]
GHnc
  JIP62_05490 [QQQ19546.1]
GT2
  JIP62_02155 [QQQ18957.1]
  JIP62_02125 [QQQ18953.1]
  JIP62_00770 (MdoH) [QQQ18717.1]
  JIP62_02160 [QQQ18958.1]
  JIP62_08740 [QQQ17443.1]
  JIP62_13080 [QQQ18224.1]
GT4
  JIP62_13050 [QQQ18218.1]
  JIP62_13070 [QQQ18222.1]
  JIP62_12060 [QQQ18040.1]
  JIP62_09410 [QQQ17566.1]
  JIP62_13575 [QQQ18306.1]
  JIP62_13045 [QQQ18217.1]
  JIP62_01845 [QQQ18909.1]
  JIP62_13105 [QQQ18229.1]
  JIP62_12055 [QQQ18039.1]
  JIP62_13085 [QQQ18225.1]
GT9
  JIP62_08040 [QQQ17315.1]
  JIP62_05010 [QQQ19458.1]
  JIP62_08045 [QQQ20057.1]
GT19
  JIP62_04055 (LpxB) [QQQ19293.1]
GT20
  JIP62_12080 [QQQ18044.1]
GT26
  JIP62_13540 [QQQ18300.1]
GT28
  JIP62_13515 (MurG) [QQQ18296.1]
GT30
  JIP62_04530 [QQQ19371.1]
GT51
  JIP62_03385 [QQQ19987.1]
  JIP62_11920 (MtgA) [QQQ18015.1]
  JIP62_10275 [QQQ17719.1]
GT107+GT107
  JIP62_13210 [QQQ20145.1]
GT119
  JIP62_01540 (RodA) [QQQ18855.1]
  JIP62_13510 (FtsW) [QQQ18295.1]
GTnc
  JIP62_12965 [QQQ18201.1]
CE2
  JIP62_10790 [QQQ20101.1]
CE11
  JIP62_05210 [QQQ19492.1]
CE20
  JIP62_01320 [QQQ18816.1]
CBM85
  JIP62_14140 [QQQ18413.1]